A KEGG organism pathway
Organism: Sciurus vulgaris (Eurasian red squirrel)
Genes are placed on KEGG's reference pathway by orthology. The organism may not use every step.
Only part of this genome's gene assignments is listed here.

## Reactions
Urocanate => 4-Imidazolone-5-propanoate. 4-Imidazolone-5-propanoate <=> Urocanate + H2O (R02914, EC 4.2.1.49). Catalysed by urocanate hydratase: UROC1 (306650340).
beta-Alanyl-N(pi)-methyl-L-histidine => N(pi)-Methyl-L-histidine. beta-Alanyl-N(pi)-methyl-L-histidine + H2O <=> beta-Alanine + N(pi)-Methyl-L-histidine (R03288, EC 3.4.13.20). Catalysed by beta-Ala-His dipeptidase: CNDP1 (306643183).
Imidazole-4-acetaldehyde => Imidazole-4-acetate. Imidazole-4-acetaldehyde + NAD+ + H2O <=> Imidazole-4-acetate + NADH + H+ (R04065, EC 1.2.1.3). Catalysed by aldehyde dehydrogenase family 9 member A1: ALDH9A1 (306642285).
Carnosine => L-Histidine. Carnosine + H2O <=> beta-Alanine + L-Histidine (R01166, EC 3.4.13.20). Catalysed by beta-Ala-His dipeptidase: CNDP1.
Carnosine => beta-Alanyl-N(pi)-methyl-L-histidine. S-Adenosyl-L-methionine + Carnosine <=> S-Adenosyl-L-homocysteine + beta-Alanyl-N(pi)-methyl-L-histidine (R02144, EC 2.1.1.22). Catalysed by carnosine N-methyltransferase: CARNMT1 (306644815).

Name of this pathway: Histidine metabolism - Sciurus vulgaris (Eurasian red squirrel)
KEGG pathway svul00340
Class: Metabolism > Amino acid metabolism
